Organism: Capsella grandiflora
Source: CgrandifloraCyc enzyme list, placed on PMN pathways by enzyme name (computationally predicted pathway/genome database)

Reaction steps:
1. L-tryptophan + pyruvate <=> L-alanine + (indol-3-yl)pyruvate (EC 2.6.1.99)
   no enzyme is linked to this step in the database
2. (indol-3-yl)pyruvate + NADPH + dioxygen + H+ => (indol-3-yl)acetate + CO2 + NADP+ + H2O (EC 1.14.13.168)
   enzyme: indole-3-pyruvate monooxygenase, encoded by Cagra.0301s0061, Cagra.7526s0022, Cagra.0701s0023, Cagra.1671s0035, Cagra.1671s0080, Cagra.2471s0044, Cagra.6314s0001, Cagra.1225s0017, Cagra.0932s0010, Cagra.1632s0034, Cagra.0720s0001

Genes (11): Cagra.0301s0061, Cagra.7526s0022, Cagra.0701s0023, Cagra.1671s0035, Cagra.1671s0080, Cagra.2471s0044, Cagra.6314s0001, Cagra.1225s0017, Cagra.0932s0010, Cagra.1632s0034, Cagra.0720s0001

Pathway name: indole-3-acetate biosynthesis I

Identifier: PWYDQC-4
Synonyms: auxin biosynthesis; IPA auxin biosynthesis; IAA biosynthesis I; indole-3-acetic acid biosynthesis I
Pathway class: Auxin Biosynthesis
Evidence in the reference record: computational

Summary (from the reference record of this pathway):
The phytohormone family of auxins regulates many plant biological processes including cell division, elongation, differentiation, root initiation, tropic responses, flowering, fruit ripening, and senescence [PMID 15749753]. Indole-3-acetic acid (IAA) is the most abundant natural plant auxin. This is the main tryptophan-dependent pathway for auxin biosynthesis in Arabidopsis thaliana and most likely other plants as well [PMID 22025724, 22155950]. Prior to the work of [PMID 22025724], each of the 2 reactions in this pathway were believed to participate in separate tryptophan-dependent pathways for auxin synthesis, one involving indole-3-pyruvate (IPA) and one involving a tryptamine intermediate (see indole-3-acetate biosynthesis II for a diagram that integrates the various pathway that have been suggested for IAA biosynthesis). However, it has now been shown that both enzymes participate in a simple pathway that generates indole-3-acetate from L-tryptophan in two steps [PMID 22025724]. Studies of Arabidopsis mutants indicate that indole acetaldehyde, previously considered an intermediate in the conversion of IPA to IAA, is not formed [PMID 22025724]. The pathway has been confirmed in several ways, including expression of the Arabidopsis YUC2 protein in E coli [PMID 22025724]. Mutations in the orthologous maize genes spi1 and vt2 greatly reduce auxin levels and have severe phenotypes, indicating that this pathway is important in maize as well [PMID 18799737, 21335375]. Double spi1/vt2 mutants have the same reduction in auxin levels as the vt2 single mutant, supporting the conclusion that these genes function in the same pathway [PMID 21335375].
